Sulfur relay system - Oceanimonas sp. GK1
KEGG pathway oce04122
Organism: Oceanimonas sp. GK1 (Prokaryotes > Bacteria > other Gammaproteobacteria > Oceanimonas)
Derived from the reference map by orthology, which does not show that the pathway is active here.
Class: Genetic Information Processing > Folding, sorting and degradation

## Interactions and regulation (reference wiring, genes placed by orthology)
GU3_06535 [iscS] activates GU3_01435 [TST].
GU3_06535 [iscS] activates GU3_01855 [tusA]/GU3_06405 [tusA].
GU3_01855 [tusA]/GU3_06405 [tusA] activates GU3_16015 [tusD].
GU3_16015 [tusD] activates GU3_16010 [tusC] and GU3_11825 [tusE].
GU3_11825 [tusE] activates mnmA by binding.
GU3_11025 [moaD] binds GU3_01675 [moeB].
GU3_11025 [moaD] activates GU3_11020 [MOCS2B].
GU3_06535 [iscS] activates GU3_01675 [moeB].
GU3_16005 [tusB] activates GU3_16010 [tusC].
GU3_06535 [iscS] activates GU3_05905 [thiI].

## Genes
GU3_06535: cysteine desulfurase [K04487; EC 2.8.1.7]
GU3_01435: rhodanese-like sulfurtransferase [K01011; EC 2.8.1.1, 2.8.1.2]
GU3_01855: sulfur transfer protein SirA [K04085; EC 2.8.1.-]
GU3_06405: SirA family protein [K04085; EC 2.8.1.-]
GU3_16005: Intracellular sulfur oxidation protein DsrH [K07237]
GU3_16010: intracellular sulfur oxidation protein DsrF [K07236]
GU3_16015: sulfur relay protein TusD/DsrE [K07235; EC 2.8.1.-]
GU3_11825: TusE/DsrC/DsvC family sulfur relay protein [K11179; EC 2.8.1.-]
mnmA (GU3_13015): tRNA-specific 2-thiouridylase MnmA [K00566; EC 2.8.1.13]
GU3_11020: putative molybdenum cofactor biosynthesisprotein E [K03635; EC 2.8.1.12]
moaA (GU3_11075): molybdenum cofactor biosynthesis protein A [K03639; EC 4.1.99.22]
GU3_11025: molybdenum cofactor biosynthesis protein D [K03636]
GU3_01675: thiazole biosynthesis adenylyltransferase ThiF [K21029; EC 2.7.7.80]
moaC (GU3_11030): molybdenum cofactor biosynthesis protein MoaC [K03637; EC 4.6.1.17]
GU3_11035: molybdenum cofactor biosynthesis protein B [K03638; EC 2.7.7.75]
GU3_05905: tRNA s(4)U8 sulfurtransferase [K03151; EC 2.8.1.4]
GU3_01670: sulfur carrier protein ThiS [K03154]
